Arginine and proline metabolism in Brachyspira aalborgi PC3053II
Subsystem of AGORA2 Brachyspira aalborgi PC3053II, a genome-scale metabolic model of Brachyspira aalborgi PC3053II, version 2.01. It holds 13 reactions and 13 genes.

- 5-Deoxyadenosine + H2O -> 5-deoxyribose + Adenine in the cytosol. 5-deoxyadenosine nuclosidase, no gene assigned.
- N(2)-acetyl-L-ornithine + 2-Oxoglutarate <-> 2-acetamido-5-oxopentanoate + L-glutamate in the cytosol. acetylornithine transaminase (EC 2.6.1.11), encoded by Brachyspira_aalborgi_PC3053II__.RAST.CDS.2349.
- ATP + L-glutamate -> ADP + L-Glutamate 5-phosphate in the cytosol. glutamate 5-kinase (EC 2.7.2.11), encoded by Brachyspira_aalborgi_PC3053II__.RAST.CDS.1582.
- L-Glutamate 5-phosphate + H+ + NADPH <-> L-Glutamate 5-semialdehyde + NADP+ + phosphate in the cytosol. Glutamate-5-semialdehyde dehydrogenase, reversible (EC 1.2.1.41), encoded by Brachyspira_aalborgi_PC3053II__.RAST.CDS.2455.
- N(2)-acetyl-L-ornithine + L-glutamate <-> N-acetyl-L-glutamate(2-) + Ornithine in the cytosol. ornithine transacetylase (EC 2.3.1.35), encoded by Brachyspira_aalborgi_PC3053II__.RAST.CDS.881 or Brachyspira_aalborgi_PC3053II__.RAST.CDS.2347.
- N-acetyl-L-glutamate(2-) + ATP -> N-acetyl-L-gamma-glutamyl phosphate(3-) + ADP in the cytosol. acetylglutamate kinase (EC 2.7.2.8), encoded by Brachyspira_aalborgi_PC3053II__.RAST.CDS.2348.
- 2-Oxoglutarate + erythro-4-hydroxy-L-glutamate(1-) -> 4-hydroxy-2-oxoglutarate(2-) + L-glutamate in the cytosol. L-Erythro-4-Hydroxyglutamate:2-Oxoglutarate Aminotransferase (EC 2.6.1.1), encoded by Brachyspira_aalborgi_PC3053II__.RAST.CDS.1974 or Brachyspira_aalborgi_PC3053II__.RAST.CDS.1780.
- 4-hydroxy-2-oxoglutarate(2-) <-> glyoxylate + Pyruvate in the cytosol. 2-dehydro-3-deoxy-phosphogluconate aldolase (EC 4.1.2.14), encoded by Brachyspira_aalborgi_PC3053II__.RAST.CDS.76 and Brachyspira_aalborgi_PC3053II__.RAST.CDS.76.
- 5-Methylthioadenosine + H2O -> 5-Methylthio-D-ribose + Adenine in the cytosol. methylthioadenosine nucleosidase (EC 3.2.2.16), encoded by Brachyspira_aalborgi_PC3053II__.RAST.CDS.2524 and Brachyspira_aalborgi_PC3053II__.RAST.CDS.2524.
- 5-Methylthio-D-ribose + ATP -> 5-Methylthio-5-deoxy-D-ribose 1-phosphate + ADP + H+ in the cytosol. 5-methylthioribose kinase (EC 2.7.1.100), encoded by Brachyspira_aalborgi_PC3053II__.RAST.CDS.2448.
- 5-Methylthio-5-deoxy-D-ribose 1-phosphate <-> 5-Methylthio-5-deoxy-D-ribulose 1-phosphate in the cytosol. 5-Methylthioribose-1-Phosphate Isomerase (EC 5.3.1.23), encoded by Brachyspira_aalborgi_PC3053II__.RAST.CDS.2450.
- NADP+ + L-proline <-> 1-Pyrroline-5-carboxylate + 2 H+ + NADPH in the cytosol. L-ProlineNADP+ 5-oxidoreductase (EC 1.5.1.2), encoded by Brachyspira_aalborgi_PC3053II__.RAST.CDS.2240.
- NAD+ + L-proline -> 1-Pyrroline-5-carboxylate + 2 H+ + NADH in the cytosol. L-ProlineNAD+ 5-Oxidoreductase (EC 1.5.1.2, 1.5.99.8), encoded by Brachyspira_aalborgi_PC3053II__.RAST.CDS.2240.

Genes: Brachyspira_aalborgi_PC3053II__.RAST.CDS.2348, Brachyspira_aalborgi_PC3053II__.RAST.CDS.2349, Brachyspira_aalborgi_PC3053II__.RAST.CDS.76, Brachyspira_aalborgi_PC3053II__.RAST.CDS.1974, Brachyspira_aalborgi_PC3053II__.RAST.CDS.1780, Brachyspira_aalborgi_PC3053II__.RAST.CDS.2455, Brachyspira_aalborgi_PC3053II__.RAST.CDS.1582, Brachyspira_aalborgi_PC3053II__.RAST.CDS.2524, Brachyspira_aalborgi_PC3053II__.RAST.CDS.2450, Brachyspira_aalborgi_PC3053II__.RAST.CDS.2448, Brachyspira_aalborgi_PC3053II__.RAST.CDS.881, Brachyspira_aalborgi_PC3053II__.RAST.CDS.2347, Brachyspira_aalborgi_PC3053II__.RAST.CDS.2240